A KEGG organism pathway
Organism: Paenibacillus dendritiformis (Prokaryotes > Bacteria > Bacilli > Paenibacillus)
Derived from the reference map by orthology, which does not show that the pathway is active here.
Only part of this genome's gene assignments is listed here.

Reaction sequence 1:
1. D-Fructose 6-phosphate <=> D-Mannose 6-phosphate. D-Mannose 6-phosphate <=> D-Fructose 6-phosphate (R00772, EC 5.3.1.8). Catalysed by mannose-6-phosphate isomerase: QJQ58_29115; mannose-1-phosphate guanylyltransferase / mannose-6-phosphate isomerase: QJQ58_05355.
2. D-Mannose 6-phosphate <=> D-Mannose 1-phosphate (R01818, EC 5.4.2.8). Catalysed by mannose-1-phosphate guanylyltransferase / phosphomannomutase: QJQ58_29515.
3. D-Mannose 1-phosphate => GDP-mannose. GTP + D-Mannose 1-phosphate <=> Diphosphate + GDP-mannose (R00885, EC 2.7.7.13). Catalysed by mannose-1-phosphate guanylyltransferase: QJQ58_25275, QJQ58_29415; mannose-1-phosphate guanylyltransferase / mannose-6-phosphate isomerase: QJQ58_05355; mannose-1-phosphate guanylyltransferase / phosphomannomutase: QJQ58_29515.

Reaction sequence 2:
1. GDP-mannose => GDP-4-dehydro-6-deoxy-D-mannose. GDP-mannose <=> GDP-4-dehydro-6-deoxy-D-mannose + H2O (R00888, EC 4.2.1.47). Catalysed by GDPmannose 4,6-dehydratase: gmd (QJQ58_25280).
2. GDP-4-dehydro-6-deoxy-D-mannose <=> GDP-6-deoxy-D-mannose. GDP-6-deoxy-D-mannose + NAD+ <=> GDP-4-dehydro-6-deoxy-D-mannose + NADH + H+ (R03397, EC 1.1.1.281). Catalysed by GDP-4-dehydro-6-deoxy-D-mannose reductase: QJQ58_25285, QJQ58_29620. Alternatively: GDP-6-deoxy-D-mannose + NADP+ <=> GDP-4-dehydro-6-deoxy-D-mannose + NADPH + H+ (R03399, EC 1.1.1.281). Catalysed by GDP-4-dehydro-6-deoxy-D-mannose reductase: QJQ58_25285, QJQ58_29620.

Further reactions:
- D-Fructose => D-Fructose 6-phosphate. ATP + D-Fructose <=> ADP + D-Fructose 6-phosphate (R00760, EC 2.7.1.4). Catalysed by fructokinase: QJQ58_19520.
- D-Fructose 6-phosphate => D-Fructose 1,6-bisphosphate. ATP + D-Fructose 6-phosphate <=> ADP + D-Fructose 1,6-bisphosphate (R00756, EC 2.7.1.11). Catalysed by 6-phosphofructokinase 1: pfkA (QJQ58_01120).
- D-Fructose 1,6-bisphosphate => D-Fructose 6-phosphate. D-Fructose 1,6-bisphosphate + H2O <=> D-Fructose 6-phosphate + Orthophosphate (R00762, EC 3.1.3.11). Catalysed by fructose-1,6-bisphosphatase II: glpX (QJQ58_15230).
- D-Fructose 1,6-bisphosphate <=> D-Glyceraldehyde 3-phosphate. D-Fructose 1,6-bisphosphate <=> Glycerone phosphate + D-Glyceraldehyde 3-phosphate (R01068, EC 4.1.2.13). Catalysed by fructose-bisphosphate aldolase, class I: QJQ58_13705; fructose-bisphosphate aldolase, class II: fba (QJQ58_21960).
- D-Glyceraldehyde 3-phosphate <=> Glycerone phosphate (R01015, EC 5.3.1.1). Catalysed by triosephosphate isomerase (TIM): tpiA (QJQ58_21510).
- D-Fructose 1-phosphate <=> Glycerone phosphate + D-Glyceraldehyde (R02568, EC 4.1.2.13). Catalysed by fructose-bisphosphate aldolase, class I: QJQ58_13705; fructose-bisphosphate aldolase, class II: fba.
- D-Fructose 1-phosphate => D-Fructose 1,6-bisphosphate. ATP + D-Fructose 1-phosphate <=> ADP + D-Fructose 1,6-bisphosphate (R13203, EC 2.7.1.56). Catalysed by 1-phosphofructokinase: pfkB (QJQ58_17600).
- D-Fructose => D-Fructose 1-phosphate. Protein N(pi)-phospho-L-histidine + D-Fructose <=> Protein histidine + D-Fructose 1-phosphate (R03232, EC 2.7.1.202). Catalysed by fructose PTS system EIIBC or EIIC component: QJQ58_17595.
- D-Allose 6-phosphate <=> D-Allulose 6-phosphate (R09030, EC 5.3.1.6). Catalysed by ribose 5-phosphate isomerase B: rpiB (QJQ58_24615).

Name of this pathway: Fructose and mannose metabolism - Paenibacillus dendritiformis
KEGG pathway pdy00051
Class: Metabolism > Carbohydrate metabolism

Modules complete in this genome:
- GDP-Man biosynthesis, Fru-6P => GDP-Man (M01000)
- GDP-D-Rha biosynthesis, GDP-Man => GDP-D-Rha (M01018)
